EMBL GEMs Hyphomicrobium denitrificans ATCC 51888: Lysine metabolism
Organism: Hyphomicrobium denitrificans ATCC 51888
6 reactions and 3 genes.
The model file names no subsystems; reactions are grouped by the subsystem or pathway that their identifiers have in BiGG, VMH, KEGG or MetaCyc, so a group may be only a fragment of its pathway.

reaction | equation | compartment | EC | gene rule | PMID
Lysine oxygenase | L-Lysine + O2 => CO2 + H+ + H2O + 5-Aminopentanamide | cytosol | 1.13.12.2 | - | -
APENTAMAH | H2O + 5-Aminopentanamide => 5-Aminopentanoate + Ammonia | cytosol | 3.5.1.30 | - | -
5-aminopentanoate:2-oxoglutarate aminotransferase | 2-Oxoglutarate + 5-Aminopentanoate <=> L-Glutamate + 5-Oxopentanoate | cytosol | 2.6.1.48 | - | -
Glutarate-semialdehyde:NAD+ oxidoreductase | H2O + NAD+ + 5-Oxopentanoate => 2 H+ + NADH + Glutarate | cytosol | 1.2.1.20 | WP_013214405.1 or WP_013215002.1 | -
Glutaryl-CoA synthetase | ATP + CoA + Glutarate => ADP + Phosphate + Glutaryl-CoA | cytosol | 6.2.1.6 | WP_013217181.1 | -
Glutaryl-CoA dehydrogenase (citosol) | FAD + H+ + Glutaryl-CoA => Crotonoyl-CoA + CO2 + FADH2 | cytosol | 1.3.99.7 | - | -